EMBL GEMs Amphritea japonica ATCC BAA 1530 JAMM 1866: Glycolysis / Gluconeogenesis
Organism: Amphritea japonica ATCC BAA 1530 JAMM 1866
15 reactions and 20 genes.
The model file names no subsystems; reactions are grouped by the subsystem or pathway that their identifiers have in BiGG, VMH, KEGG or MetaCyc, so a group may be only a fragment of its pathway.

1. Alcohol dehydrogenase (ethanol, NADP) (ALCD2y), EC 1.1.1.1, 1.1.1.184, 1.1.1.2
   Ethanol + NADP+ <=> Acetaldehyde + H+ + NADPH  (cytosol)
   Genes: WP_019620233.1

2. Enolase (ENO), EC 4.2.1.11
   D-Glycerate 2-phosphate <=> H2O + Phosphoenolpyruvate  (cytosol)
   Genes: WP_019620731.1

3. Pyruvate kinase (PYK), EC 2.7.1.40
   ADP + H+ + Phosphoenolpyruvate => ATP + Pyruvate  (cytosol)
   Genes: WP_019622744.1 or WP_026340126.1

4. Pyruvate dehydrogenase (PDH), EC 2.3.1.12
   CoA + NAD+ + Pyruvate => Acetyl-CoA + CO2 + NADH  (cytosol)
   Genes: WP_019621586.1 and WP_019623348.1 and WP_019623349.1

5. Pyruvate-ferredoxin oxidoreductase (POR_syn), EC 1.2.7.1, 1.2.7.11
   CoA + Pyruvate + 2 Oxidized ferredoxin => Acetyl-CoA + CO2 + H+ + 2 Reduced ferredoxin  (cytosol)
   Genes: WP_019622367.1

6. Phosphoenolpyruvate synthase (PPS), EC 2.7.9.2
   ATP + H2O + Pyruvate => AMP + 2 H+ + Phosphoenolpyruvate + Phosphate  (cytosol)
   Genes: WP_026340123.1

7. Glucose-6-phosphate isomerase (PGI), EC 5.3.1.9
   D-Glucose 6-phosphate <=> D-Fructose 6-phosphate  (cytosol)
   Genes: WP_019621883.1

8. Phosphofructokinase (PFK), EC 2.7.1.11
   ATP + D-Fructose 6-phosphate => ADP + D-Fructose 1,6-bisphosphate + H+  (cytosol)
   Genes: WP_026340204.1

9. Fructose-bisphosphate aldolase (FBA), EC 4.1.2.13
   D-Fructose 1,6-bisphosphate <=> Dihydroxyacetone phosphate + Glyceraldehyde 3-phosphate  (cytosol)
   Genes: WP_019620971.1

10. Triose-phosphate isomerase (TPI), EC 5.3.1.1
   Dihydroxyacetone phosphate <=> Glyceraldehyde 3-phosphate  (cytosol)
   Genes: WP_019623117.1

11. Glyceraldehyde-3-phosphate dehydrogenase (GAPD), EC 1.2.1.59
   Glyceraldehyde 3-phosphate + NAD+ + Phosphate <=> 3-Phospho-D-glyceroyl phosphate + H+ + NADH  (cytosol)
   Genes: WP_019621687.1 or WP_019621852.1 or WP_026340077.1

12. Glyceraldehyde-3-phosphate dehydrogenase (NAD(P)+) (phosphorylating) (GAPDi_nadp), EC 1.2.1.59
   3-Phospho-D-glyceroyl phosphate + H+ + NADPH => Glyceraldehyde 3-phosphate + NADP+ + Phosphate  (cytosol)
   Genes: WP_026340077.1

13. Phosphoglycerate kinase (PGK), EC 2.7.2.3
   3-Phospho-D-glycerate + ATP <=> 3-Phospho-D-glyceroyl phosphate + ADP  (cytosol)
   Genes: WP_019620972.1

14. Fructose-bisphosphatase (FBP), EC 3.1.3.11
   D-Fructose 1,6-bisphosphate + H2O => D-Fructose 6-phosphate + Phosphate  (cytosol)
   Genes: WP_019623206.1

15. Phosphoglycerate mutase (PGM), EC 5.4.2.12
   D-Glycerate 2-phosphate <=> 3-Phospho-D-glycerate  (cytosol)
   Genes: WP_019622280.1 or WP_019622519.1